Pathway: Pentose phosphate pathway - Hymenobacter weizhouensis
KEGG pathway hyu00030
Organism: Hymenobacter weizhouensis (Prokaryotes > Bacteria > Bacteroidota > Hymenobacter)
Genes are placed on KEGG's reference pathway by orthology. The organism may not use every step.
Only part of this genome's gene assignments is listed here.
Class: Metabolism > Carbohydrate metabolism

Formaldehyde assimilation, ribulose monophosphate pathway (module M00345, partly present)
1) D-Ribulose 5-phosphate + Formaldehyde <=> D-arabino-Hex-3-ulose 6-phosphate. Reaction R05338.
2) D-arabino-Hex-3-ulose 6-phosphate <=> D-Fructose 6-phosphate. Reaction R05339.
3) D-Fructose 6-phosphate => D-Fructose 1,6-bisphosphate. ATP + D-Fructose 6-phosphate <=> ADP + D-Fructose 1,6-bisphosphate (R00756, EC 2.7.1.11). Catalysed by 6-phosphofructokinase 1: pfkA (OIS53_02575).
4) D-Fructose 1,6-bisphosphate <=> D-Glyceraldehyde 3-phosphate. D-Fructose 1,6-bisphosphate <=> Glycerone phosphate + D-Glyceraldehyde 3-phosphate (R01068, EC 4.1.2.13). Catalysed by fructose-bisphosphate aldolase, class II: fbaA (OIS53_10465).

Further reactions
D-Ribulose 5-phosphate <=> D-Ribose 5-phosphate. D-Ribose 5-phosphate <=> D-Ribulose 5-phosphate (R01056, EC 5.3.1.6). Catalysed by ribose 5-phosphate isomerase B: rpiB (OIS53_14975).
Sedoheptulose 7-phosphate + D-Glyceraldehyde 3-phosphate <=> D-Erythrose 4-phosphate + D-Fructose 6-phosphate (R08575, EC 2.2.1.2). Catalysed by transaldolase: fsa (OIS53_06780).
D-Ribose 5-phosphate <=> 5-Phospho-alpha-D-ribose 1-diphosphate. ATP + D-Ribose 5-phosphate <=> AMP + 5-Phospho-alpha-D-ribose 1-diphosphate (R01049, EC 2.7.6.1). Catalysed by ribose-phosphate pyrophosphokinase: OIS53_10630.
D-Fructose 1,6-bisphosphate => D-Fructose 6-phosphate. D-Fructose 1,6-bisphosphate + H2O <=> D-Fructose 6-phosphate + Orthophosphate (R00762, EC 3.1.3.11). Catalysed by fructose-1,6-bisphosphatase I: fbp (OIS53_05735).
alpha-D-Ribose 1-phosphate <=> D-Ribose 5-phosphate (R01057, EC 5.4.2.2). Catalysed by phosphoglucomutase: OIS53_01920.

Modules complete in this genome
PRPP biosynthesis, ribose-5P => PRPP (M00005)
Pentose phosphate pathway, non-oxidative phase, fructose-6P => ribose-5P (M00007)
